Pathway: Vitamin B6 metabolism - Butyrivibrio proteoclasticus
KEGG pathway bpb00750
Organism: Butyrivibrio proteoclasticus (Prokaryotes > Bacteria > Clostridia > Butyrivibrio)
Derived from the reference map by orthology, which does not show that the pathway is active here.
Class: Metabolism > Metabolism of cofactors and vitamins

Reactions
* 2-Oxo-3-hydroxy-4-phosphobutanoate <=> O-Phospho-4-hydroxy-L-threonine. O-Phospho-4-hydroxy-L-threonine + 2-Oxoglutarate <=> 2-Oxo-3-hydroxy-4-phosphobutanoate + L-Glutamate (R05085, EC 2.6.1.52). Catalysed by phosphoserine aminotransferase: serC (bpr_I1341).
* O-Phospho-4-hydroxy-L-threonine => 4-Hydroxy-L-threonine. O-Phospho-4-hydroxy-L-threonine + H2O <=> 4-Hydroxy-L-threonine + Orthophosphate (R05086, EC 4.2.3.1). Catalysed by threonine synthase: thrC (bpr_I1058).
* Pyridoxal => Pyridoxal phosphate. ATP + Pyridoxal <=> ADP + Pyridoxal phosphate (R00174, EC 2.7.1.35). Catalysed by pyridoxine kinase: bpr_I1013.
* Pyridoxine => Pyridoxine phosphate. ATP + Pyridoxine <=> ADP + Pyridoxine phosphate (R01909, EC 2.7.1.35). Catalysed by pyridoxine kinase: bpr_I1013.
* Pyridoxamine => Pyridoxamine phosphate. ATP + Pyridoxamine <=> ADP + Pyridoxamine phosphate (R02493, EC 2.7.1.35). Catalysed by pyridoxine kinase: bpr_I1013.
